Organism: Rattus norvegicus (translated from human by orthology)
Evidence: text mining, prediction, high-throughput screens or automatic expansion of pathway diagrams; not curated as such by hand

Text-mined or predicted regulation:
- Signalling regulators without a cited paper, each acts on [this gene product]: Ctsl [REACH]
- Runx1 induces transcription of [this gene product] [ExTRI; PMID 12835475, 16995417]
- A6HB98 represses transcription of [this gene product] [GEREDB; PMID 20706985]
- A6HIF3 induces transcription of [this gene product] [GEREDB; PMID 10556076]
- Kmt2a induces transcription of [this gene product] [GEREDB; PMID 16713978]
- Spi1 induces transcription of [this gene product] [ENCODE-distal, GEREDB; PMID 19843690]
- Transcription factors without a cited paper, each regulates transcription of [this gene product]: A0A0G2JSI8, E2f2, Ppara [RegNetwork, TRED, DoRothEA confidence D]; A0A0G2JXN7, A6JIQ4, Batf, Bcl11a, Bclaf1, Chd2, Ep300, Mef2a, Mef2c, Pax5, Rad21, Smc3, Tbp [ENCODE-distal]; A0A8I5ZMQ8, Egr1, Esr1, Foxa1, Foxp1, Gata2, Hnf4a, Tal1, Tfap2c [PAZAR, DoRothEA confidence D]; A0A8I6AEB9, Foxp2, Kdm5b, Mbd3, Nfkb2, Pgr, Relb [ReMap, DoRothEA confidence D]; Ets1 [PAZAR, ReMap, DoRothEA confidence B]; Suz12 [ENCODE-proximal]; Tcf12 [ENCODE-distal, ENCODE-proximal]

Target: Gata3
Identifier: A6JLV3